Gluconeogenesis in Cordyceps fumosorosea ARSEF 2679

Class: Carbohydrate biosynthesis. Proteins placed by automatic annotation (unreviewed entries).

Member: triose-phosphate isomerase (EC 5.3.1.1). Genes: ISF_03007 (A0A168B7N9), ISF_00868 (A0A168ELW0)
  D-glyceraldehyde 3-phosphate = dihydroxyacetone phosphate [RHEA:18585]
Member: phosphoenolpyruvate carboxykinase (ATP) (EC 4.1.1.49). Genes: ISF_02507 (A0A168BTJ9)
  oxaloacetate + ATP = phosphoenolpyruvate + ADP + CO2 [RHEA:18617]
Member: pyruvate carboxylase (EC 6.4.1.1). Genes: ISF_00925 (A0A162LQ64)
  hydrogencarbonate + pyruvate + ATP = oxaloacetate + ADP + phosphate + H(+) [RHEA:20844]
